L-homocysteine biosynthesis in Aquipluma nitroreducens

Class: Amino-acid biosynthesis. Proteins placed by automatic annotation (unreviewed entries).

Sub-pathway: L-homocysteine from S-adenosyl-L-homocysteine
Step 1 of 1: adenosylhomocysteinase (EC 3.13.2.1). Genes: ahcY (AQPE_2885, A0A5K7SAY0)
  S-adenosyl-L-homocysteine + H2O = L-homocysteine + adenosine [RHEA:21708]
